External stimuli response > toxic compounds > arsenic > glutathione-mediated detoxification > phytochelatin synthase (PCS)
Lactuca sativa, MapMan bin assignment (PLAZA 5.0)

Identifier: 26.7.2.3.1
Parent bin: External stimuli response > toxic compounds > arsenic > glutathione-mediated detoxification

Genes assigned to this bin (2):
- Lsat_1_v5_gn_5_182621
- Lsat_1_v5_gn_8_92321
